Organism: Fusarium proliferatum ET1. Proteins placed by automatic annotation (unreviewed entries).

Other members. Genes: FPRO_05336 (A0A1L7VKQ3), FPRO_15646 (A0A1L7VXM4), FPRO_15063 (A0A1L7W0C9), FPRO_04126 (A0A1L7W7H3), FPRO_15944 (A0A1L7WAF3)

Pathway: L-arabinan degradation (glycan metabolism) in Fusarium proliferatum ET1.
